Cysteine and methionine metabolism - Buttiauxella sp. 3AFRM03
KEGG pathway buf00270
Organism: Buttiauxella sp. 3AFRM03 (Prokaryotes > Bacteria > Enterobacteria > Buttiauxella)
Derived from the reference map by orthology, which does not show that the pathway is active here.
Class: Metabolism > Amino acid metabolism

## Methionine biosynthesis, aspartate => homoserine => methionine (module M00017, complete in this genome)
(1) L-Aspartate => 4-Phospho-L-aspartate. ATP + L-Aspartate <=> ADP + 4-Phospho-L-aspartate (R00480, EC 2.7.2.4). Catalysed by aspartate kinase: lysC (D8682_14115); bifunctional aspartokinase / homoserine dehydrogenase 1: D8682_18875; bifunctional aspartokinase / homoserine dehydrogenase 2: D8682_14940.
(2) 4-Phospho-L-aspartate => L-Aspartate 4-semialdehyde. L-Aspartate 4-semialdehyde + Orthophosphate + NADP+ <=> 4-Phospho-L-aspartate + NADPH + H+ (R02291, EC 1.2.1.11). Catalysed by aspartate-semialdehyde dehydrogenase: asd (D8682_16905).
(3) L-Aspartate 4-semialdehyde <=> L-Homoserine. L-Homoserine + NAD+ <=> L-Aspartate 4-semialdehyde + NADH + H+ (R01773, EC 1.1.1.3). Catalysed by bifunctional aspartokinase / homoserine dehydrogenase 1: D8682_18875; bifunctional aspartokinase / homoserine dehydrogenase 2: D8682_14940. Alternatively: L-Homoserine + NADP+ <=> L-Aspartate 4-semialdehyde + NADPH + H+ (R01775, EC 1.1.1.3). Catalysed by bifunctional aspartokinase / homoserine dehydrogenase 1: D8682_18875; bifunctional aspartokinase / homoserine dehydrogenase 2: D8682_14940.
(4) L-Homoserine <=> O-Succinyl-L-homoserine. Succinyl-CoA + L-Homoserine <=> CoA + O-Succinyl-L-homoserine (R01777, EC 2.3.1.46). Catalysed by homoserine O-succinyltransferase/O-acetyltransferase: D8682_14170.
(5) O-Succinyl-L-homoserine => L-Cystathionine. O-Succinyl-L-homoserine + L-Cysteine <=> L-Cystathionine + Succinate (R03260, EC 2.5.1.48). Catalysed by cystathionine gamma-synthase: D8682_14945.
(6) From the product of step 3: L-Homoserine => O-Phospho-L-homoserine. ATP + L-Homoserine <=> ADP + O-Phospho-L-homoserine (R01771, EC 2.7.1.39). Catalysed by homoserine kinase: D8682_18880.
(7) O-Phospho-L-homoserine => L-Cystathionine. Reaction R13363. No gene is listed for this step.
(8) L-Cystathionine => L-Homocysteine. L-Cystathionine + H2O <=> L-Homocysteine + Ammonia + Pyruvate (R01286, EC 4.4.1.13). Catalysed by cysteine-S-conjugate beta-lyase: D8682_11910, D8682_24380; cysteine-S-conjugate beta-lyase: D8682_01600, D8682_05225, D8682_12800.
(9) L-Homocysteine => L-Methionine. 5-Methyltetrahydrofolate + L-Homocysteine <=> Tetrahydrofolate + L-Methionine (R00946, EC 2.1.1.13). Catalysed by 5-methyltetrahydrofolate--homocysteine methyltransferase: D8682_14145. Alternatively: 5-Methyltetrahydropteroyltri-L-glutamate + L-Homocysteine <=> Tetrahydropteroyltri-L-glutamate + L-Methionine (R04405, EC 2.1.1.14). Catalysed by 5-methyltetrahydropteroyltriglutamate--homocysteine methyltransferase: D8682_14520.

## Cysteine biosynthesis, serine => cysteine (module M00021, complete in this genome)
(1) L-Serine <=> O-Acetyl-L-serine. L-Serine + Acetyl-CoA <=> O-Acetyl-L-serine + CoA (R00586, EC 2.3.1.30). Catalysed by serine O-acetyltransferase: D8682_15080.
(2) O-Acetyl-L-serine + Hydrogen sulfide => L-Cysteine. O-Acetyl-L-serine + Hydrogen sulfide <=> L-Cysteine + Acetate (R00897, EC 2.5.1.47). Catalysed by cysteine synthase: cysK (D8682_21940).

## Methionine degradation (module M00035, partly present)
(1) L-Methionine => S-Adenosyl-L-methionine. Orthophosphate + Diphosphate + S-Adenosyl-L-methionine <=> ATP + L-Methionine + H2O (R00177, EC 2.5.1.6). Catalysed by S-adenosylmethionine synthetase: metK (D8682_02460), metK (D8682_19325).
(2) S-Adenosyl-L-methionine => S-Adenosyl-L-homocysteine. S-Adenosyl-L-methionine + DNA cytosine <=> S-Adenosyl-L-homocysteine + 5-Methylcytosine in DNA (R04858, EC 2.1.1.37). Catalysed by DNA (cytosine-5)-methyltransferase 1: D8682_05860, D8682_06380, D8682_12485, D8682_25225.
(3) S-Adenosyl-L-homocysteine => L-Homocysteine. Reaction R00192. No gene is listed for this step.
(4) L-Serine + L-Homocysteine => L-Cystathionine. L-Serine + L-Homocysteine <=> L-Cystathionine + H2O (R01290, EC 4.2.1.22). Catalysed by cystathionine beta-synthase: D8682_15760.

## Cysteine biosynthesis, methionine => cysteine (module M00609, partly present)
(1) L-Methionine => S-Adenosyl-L-methionine. Reaction R00177 (metK), as in step 1 of module M00035.
(2) S-Adenosyl-L-methionine => S-Adenosyl-L-homocysteine. Reaction R10404. No gene is listed for this step.
(3) S-Adenosyl-L-homocysteine => S-Ribosyl-L-homocysteine. S-Adenosyl-L-homocysteine + H2O <=> S-Ribosyl-L-homocysteine + Adenine (R00194, EC 3.2.2.9). Catalysed by adenosylhomocysteine nucleosidase: mtnN (D8682_11165), D8682_24725.
(4) S-Ribosyl-L-homocysteine => L-Homocysteine. S-Ribosyl-L-homocysteine <=> (S)-4,5-Dihydroxypentane-2,3-dione + L-Homocysteine (R01291, EC 4.4.1.21). Catalysed by S-ribosylhomocysteine lyase: D8682_20565.
(5) L-Homocysteine => L-Cystathionine. Reaction R10305. No gene is listed for this step.
(6) L-Cystathionine <=> L-Cysteine. Reaction R01001. No gene is listed for this step.

## Further reactions
5'-Methylthioadenosine => 5-Methylthio-D-ribose. 5'-Methylthioadenosine + H2O <=> Adenine + 5-Methylthio-D-ribose (R01401, EC 3.2.2.9). Catalysed by adenosylhomocysteine nucleosidase: mtnN, D8682_24725.
5'-Methylthioadenosine => S-Methyl-5-thio-D-ribose 1-phosphate. 5'-Methylthioadenosine + Orthophosphate <=> Adenine + S-Methyl-5-thio-D-ribose 1-phosphate (R01402, EC 2.4.2.28). Catalysed by purine-nucleoside/S-methyl-5'-thioadenosine phosphorylase / adenosine deaminase: pgeF (D8682_21170).
4-Methylthio-2-oxobutanoic acid => L-Methionine. 4-Methylthio-2-oxobutanoic acid + L-Glutamate <=> L-Methionine + 2-Oxoglutarate (R07396, EC 2.6.1.57). Catalysed by aromatic-amino-acid transaminase: D8682_13975.
L-Homoserine => O-Acetyl-L-homoserine. Acetyl-CoA + L-Homoserine <=> CoA + O-Acetyl-L-homoserine (R01776, EC 2.3.1.31). Catalysed by homoserine O-succinyltransferase/O-acetyltransferase: D8682_14170.
O-Acetyl-L-homoserine => L-Homocysteine. O-Acetyl-L-homoserine + Thiosulfate + Thioredoxin + H+ <=> L-Homocysteine + Sulfite + Thioredoxin disulfide + Acetate (R02026). Catalysed by cystathionine gamma-synthase: D8682_14945.
O-Acetyl-L-homoserine => L-Cystathionine. O-Acetyl-L-homoserine + L-Cysteine <=> L-Cystathionine + Acetate (R03217, EC 2.5.1.48). Catalysed by cystathionine gamma-synthase: D8682_14945.
O-Succinyl-L-homoserine => 2-Oxobutanoate. O-Succinyl-L-homoserine + H2O <=> 2-Oxobutanoate + Succinate + Ammonia (R00999, EC 2.5.1.48). Catalysed by cystathionine gamma-synthase: D8682_14945.
2-Oxobutanoate <=> (S)-2-Aminobutanoate. (S)-2-Aminobutanoate + 2-Oxoglutarate <=> 2-Oxobutanoate + L-Glutamate (R10991, EC 2.6.1.42). Catalysed by branched-chain amino acid aminotransferase: D8682_14785.
(S)-2-Aminobutanoate => gamma-L-Glutamyl-L-2-aminobutyrate. ATP + L-Glutamate + (S)-2-Aminobutanoate <=> ADP + Orthophosphate + gamma-L-Glutamyl-L-2-aminobutyrate (R10993, EC 6.3.2.2). Catalysed by glutamate---cysteine ligase: gshA (D8682_20560).
O-Succinyl-L-homoserine => L-Homocysteine. O-Succinyl-L-homoserine + Hydrogen sulfide <=> L-Homocysteine + Succinate (R01288, EC 2.5.1.48). Catalysed by cystathionine gamma-synthase: D8682_14945.
L-Cysteine <=> Pyruvate. L-Cysteine + H2O <=> Hydrogen sulfide + Pyruvate + Ammonia (R00782, EC 4.4.1.13, 4.4.1.28). Catalysed by cysteine-S-conjugate beta-lyase: D8682_11910, D8682_24380; cysteine-S-conjugate beta-lyase: D8682_01600, D8682_05225, D8682_12800; L-cysteine desulfidase: D8682_10285.
3-Sulfino-L-alanine => 3-Sulfinylpyruvate. 3-Sulfino-L-alanine + 2-Oxoglutarate <=> 3-Sulfinylpyruvate + L-Glutamate (R02619, EC 2.6.1.1). Catalysed by aspartate aminotransferase: D8682_07515.
Mercaptopyruvate => Pyruvate. Mercaptopyruvate + Thioredoxin <=> Hydrogen sulfide + Pyruvate + Thioredoxin disulfide (R03105, EC 2.8.1.2). Catalysed by thiosulfate/3-mercaptopyruvate sulfurtransferase: D8682_21540.
L-Cysteine <=> Mercaptopyruvate. L-Cysteine + 2-Oxoglutarate <=> Mercaptopyruvate + Glutamate (R00896, EC 2.6.1.1). Catalysed by aspartate aminotransferase: D8682_07515.
L-Cysteate <=> 3-Sulfopyruvate. L-Cysteate + 2-Oxoglutarate <=> 3-Sulfopyruvate + L-Glutamate (R02433, EC 2.6.1.1). Catalysed by aspartate aminotransferase: D8682_07515.
L-Cysteine <=> D-Cysteine (R00903, EC 5.1.1.10). Catalysed by amino-acid racemase: D8682_19965.
D-Cysteine => Pyruvate. D-Cysteine + H2O <=> Hydrogen sulfide + Ammonia + Pyruvate (R01874, EC 4.4.1.15). Catalysed by D-cysteine desulfhydrase: D8682_06090.
L-Cystine => Thiocysteine. L-Cystine + H2O <=> Pyruvate + Ammonia + Thiocysteine (R02408, EC 4.4.1.13). Catalysed by cysteine-S-conjugate beta-lyase: D8682_11910, D8682_24380; cysteine-S-conjugate beta-lyase: D8682_01600, D8682_05225, D8682_12800.
L-Serine => Dehydroalanine. L-Serine <=> Dehydroalanine + H2O (R00590, EC 4.3.1.17). Catalysed by L-serine dehydratase: D8682_04485, D8682_20200.
O-Phospho-L-serine <=> 3-Phosphonooxypyruvate. O-Phospho-L-serine + 2-Oxoglutarate <=> 3-Phosphonooxypyruvate + L-Glutamate (R04173, EC 2.6.1.52). Catalysed by phosphoserine aminotransferase: serC (D8682_07625).
3-Phosphonooxypyruvate <=> 3-Phospho-D-glycerate. 3-Phospho-D-glycerate + NAD+ <=> 3-Phosphonooxypyruvate + NADH + H+ (R01513, EC 1.1.1.95). Catalysed by D-3-phosphoglycerate dehydrogenase / 2-oxoglutarate reductase: D8682_19460.
O-Phospho-L-serine => L-Cysteine. O-Phospho-L-serine + Hydrogen sulfide <=> L-Cysteine + Orthophosphate (R07274, EC 2.5.1.47). Catalysed by cysteine synthase: cysK.
O-Acetyl-L-serine => S-Sulfo-L-cysteine. O-Acetyl-L-serine + Thiosulfate <=> S-Sulfo-L-cysteine + Acetate (R03132, EC 2.5.1.144). Catalysed by S-sulfo-L-cysteine synthase (O-acetyl-L-serine-dependent): cysM (D8682_21900).
L-Methionine S-oxide => L-Methionine. L-Methionine + Thioredoxin disulfide + H2O <=> L-Methionine S-oxide + Thioredoxin (R02025, EC 1.8.4.14). Catalysed by L-methionine (R)-S-oxide reductase: D8682_04590.
(2R)-3-Sulfolactate <=> 3-Sulfopyruvate. (2R)-3-Sulfolactate + NAD+ <=> 3-Sulfopyruvate + NADH + H+ (R07136, EC 1.1.1.37). Catalysed by malate dehydrogenase: D8682_17865.

## Modules complete in this genome
Cysteine biosynthesis, serine => cysteine (M00021)
Methionine biosynthesis, aspartate => homoserine => methionine (M00017)
